Molybdopterin biosynthesis in Blastococcus saxobsidens

Class: Cofactor biosynthesis. Proteins placed by automatic annotation (unreviewed entries).

Member: molybdopterin molybdotransferase (EC 2.10.1.1). Genes: BKA19_2891 (A0A4Q7YAQ2), BKA19_4190 (A0A4Q7YDS8)
  adenylyl-molybdopterin + molybdate = Mo-molybdopterin + AMP + H(+) [RHEA:35047]
Member: GTP 3',8-cyclase (EC 4.1.99.22). Genes: moaA (BKA19_3412, A0A4Q7YA32)
  GTP + AH2 + S-adenosyl-L-methionine = (8S)-3',8-cyclo-7,8-dihydroguanosine 5'-triphosphate + 5'-deoxyadenosine + L-methionine + A + H(+) [RHEA:49576]
Member: cyclic pyranopterin monophosphate synthase (EC 4.6.1.17). Genes: moaC (BKA19_2892, A0A4V2G2I0)
  (8S)-3',8-cyclo-7,8-dihydroguanosine 5'-triphosphate = cyclic pyranopterin phosphate + diphosphate [RHEA:49580]
Other members. Genes: BKA19_2893 (A0A4Q7Y7Z3)
